Tetrahydrofolate biosynthesis in Pseudidiomarina piscicola

Class: Cofactor biosynthesis. Proteins placed by automatic annotation (unreviewed entries).

Sub-pathway: 2-amino-4-hydroxy-6-hydroxymethyl-7,8-dihydropteridine diphosphate from 7,8-dihydroneopterin triphosphate
Step 3 of 4: dihydroneopterin aldolase (EC 4.1.2.25); 7,8-dihydroneopterin epimerase (EC 5.1.99.8). Genes: folB (PSI9734_02293, A0A7D9N2Q0)
  7,8-dihydroneopterin = 6-hydroxymethyl-7,8-dihydropterin + glycolaldehyde [RHEA:10540]
  7,8-dihydroneopterin = 7,8-dihydromonapterin [RHEA:45328]

Sub-pathway: 7,8-dihydrofolate from 2-amino-4-hydroxy-6-hydroxymethyl-7,8-dihydropteridine diphosphate and 4-aminobenzoate
Step 1 of 2: dihydropteroate synthase (EC 2.5.1.15). Genes: folP (PSI9734_00157, A0A6S6WLG2)
  (7,8-dihydropterin-6-yl)methyl diphosphate + 4-aminobenzoate = 7,8-dihydropteroate + diphosphate [RHEA:19949]
Step 2 of 2: tetrahydrofolate synthase (EC 6.3.2.17); dihydrofolate synthase (EC 6.3.2.12). Genes: folC (PSI9734_00100, A0A6S6WJ29)
  (6S)-5,6,7,8-tetrahydrofolyl-(gamma-L-Glu)(n) + L-glutamate + ATP = (6S)-5,6,7,8-tetrahydrofolyl-(gamma-L-Glu)(n+1) + ADP + phosphate + H(+) [RHEA:10580]
  7,8-dihydropteroate + L-glutamate + ATP = 7,8-dihydrofolate + ADP + phosphate + H(+) [RHEA:23584]
  10-formyltetrahydrofolyl-(gamma-L-Glu)(n) + L-glutamate + ATP = 10-formyltetrahydrofolyl-(gamma-L-Glu)(n+1) + ADP + phosphate + H(+) [RHEA:51904]
  (6R)-5,10-methylenetetrahydrofolyl-(gamma-L-Glu)(n) + L-glutamate + ATP = (6R)-5,10-methylenetetrahydrofolyl-(gamma-L-Glu)(n+1) + ADP + phosphate + H(+) [RHEA:51912]

Sub-pathway: 5,6,7,8-tetrahydrofolate from 7,8-dihydrofolate
Step 1 of 1: dihydrofolate reductase (EC 1.5.1.3). Genes: dhfrIII (PSI9734_01499, A0A6S6WUW1)
  (6S)-5,6,7,8-tetrahydrofolate + NADP(+) = 7,8-dihydrofolate + NADPH + H(+) [RHEA:15009]

Not placed at a step:
Other members. Genes: PSI9734_00831 (A0A6S6WMU6), folK_2 (PSI9734_02294, A0A6S6WRJ9), folK_1 (PSI9734_02040, A0A6Z0BWX6)
